superpathway of anthocyanin biosynthesis (from pelargonidin 3-O-glucoside)

Organism: Kalanchoe fedtschenkoi
Source: KfedtschenkoiCyc enzyme list, placed on PMN pathways by enzyme name (computationally predicted pathway/genome database)

Reactions in order:
1. UDP-α-D-glucose + pelargonidin-3-O-β-D-glucoside => pelargonidin 3-O-sophoroside + UDP + H+ (EC 2.4.1.-; RXN-8177)
   enzyme: anthocyanidin 3-O-glucoside 2''-O-glucosyltransferase, encoded by Kaladp0053s0173, Kaladp0095s0336, Kaladp0095s0334, Kaladp0114s0005, Kaladp0114s0006, Kaladp0114s0007, Kaladp0114s0008, Kaladp0470s0001, Kaladp0067s0051, Kaladp0067s0055, Kaladp0067s0056, Kaladp0067s0053, Kaladp0067s0054, Kaladp0067s0058, Kaladp0002s0014
[pelargonidin conjugates biosynthesis]
2. UDP-β-L-rhamnose + pelargonidin-3-O-β-D-glucoside => pelargonidin-3-O-rutinoside + UDP + H+ (EC 2.4.1.-; RXN-7830)
   no enzyme is linked to this step in the database
3. UDP-α-D-glucose + pelargonidin-3-O-rutinoside => pelargonidin-3-O-rutinoside-5-O-β-D-glucoside + UDP + H+ (EC 2.4.1.116; RXN-7832)
   no enzyme is linked to this step in the database
4. pelargonidin-3-O-β-D-glucoside + UDP-α-D-glucose => pelargonidin-3,5-di-O-β-D-glucoside + UDP (EC 2.4.1; RXN-7828)
   no enzyme is linked to this step in the database
5. pelargonidin-3-O-β-D-glucoside + malonyl-CoA => pelargonidin-3-O-(6-O-malonyl-β-D-glucoside) + coenzyme A (EC 2.3.1.171; RXN-7834)
   no enzyme is linked to this step in the database
6. pelargonidin-3-O-β-D-glucoside + (E)-caffeoyl-CoA => pelargonidin 3-O-β-D-caffeoylglucoside + pelargonidin 3-O-β-D-caffeoylglucoside + coenzyme A (EC 2.3.1; RXN-7997)
   no enzyme is linked to this step in the database
7. (E)-4-coumaroyl-CoA + pelargonidin-3-O-β-D-glucoside => pelargonidin 3-O-β-D-p-coumaroylglucoside + coenzyme A (EC 2.3.1.-; RXN-7998)
   enzyme: anthocyanidin 3-O-glucoside 6''-O-acyltransferase, encoded by Kaladp0029s0019, Kaladp0016s0129, Kaladp0040s0599, Kaladp0024s0305, Kaladp0052s0026, Kaladp0071s0128, Kaladp0060s0456, Kaladp0060s0458, Kaladp0060s0459, Kaladp0001s0020
[salvianin biosynthesis]
8. UDP-α-D-glucose + pelargonidin 3-O-β-D-caffeoylglucoside => bisdemalonylsalvianin + UDP (EC 2.4.1; RXN-8140)
   no enzyme is linked to this step in the database
   follows step 6
9. pelargonidin-3,5-di-O-β-D-glucoside + (E)-caffeoyl-CoA => bisdemalonylsalvianin + coenzyme A (EC 2.3.1; RXN-8138)
   no enzyme is linked to this step in the database
   follows step 4
10. bisdemalonylsalvianin + malonyl-CoA => coenzyme A + monodemalonylsalvianin (EC 2.3.1.172; 2.3.1.172-RXN)
   enzyme: malonyl-CoA:pelargonidin-3-O-(6-caffeoyl-beta-D-glucoside)-5-O-beta-D-glucoside 6-O-malonyltransferase, encoded by Kaladp0230s0001
   follows step 8
11. monodemalonylsalvianin + malonyl-CoA => salvianin + coenzyme A (EC 2.3.1.214; RXN-8139)
   no enzyme is linked to this step in the database

Genes (26): Kaladp0053s0173, Kaladp0095s0336, Kaladp0095s0334, Kaladp0114s0005, Kaladp0114s0006, Kaladp0114s0007, Kaladp0114s0008, Kaladp0470s0001, Kaladp0067s0051, Kaladp0067s0055, Kaladp0067s0056, Kaladp0067s0053, Kaladp0067s0054, Kaladp0067s0058, Kaladp0002s0014, Kaladp0029s0019, Kaladp0016s0129, Kaladp0040s0599, Kaladp0024s0305, Kaladp0052s0026, Kaladp0071s0128, Kaladp0060s0456, Kaladp0060s0458, Kaladp0060s0459, Kaladp0001s0020, Kaladp0230s0001

Identifier: PWY-5312
Pathway class: Anthocyanin Biosynthesis
Sub-pathways: pelargonidin conjugates biosynthesis; salvianin biosynthesis
Expected taxonomic range: Spermatophyta
Expected taxonomic range: Magnoliopsida
References: PMID 11809447, 10066805, 10845463, 12481098, 15842621, 15165190, 11905966, 751641, 11598135

Summary (from the reference record of this pathway):
General background: The superpathway of anthocyanin biosynthesis that originates from pelargonidin 3-O-glucoside comprises the formation of compounds such as salvianin, anthocyanidin sophoroside and pelargondin conjugates. Those anthocyanins contribute to the wide variation of flower colors in various species being likewise attractive for pollinating insects and floriculturists. Salvianin, the predominant anthocyanin causing the scarlet flower coloration of Salvia splendens has two malonyl groups linked to the 4" and 6"-hydroxyl groups of the 5-glucosyl moiety [PMID 11809447]. Its biosynthesis represents a species-specific variety of the decoration of pelargonin that involves glucosylation and aromatic and aliphatic acylation to increase stability, solubility and color variation of the chromophoric anthocyanins [PMID 10066805] [PMID 10845463]. Anthocyanins are produced in two distinguished sets of reactions, the first one (early-stage) leading to the first stable anthocyanidin, i.e. anthocyanidin-3-O-glucosides and the second one (late-stage) comprising further modification of those compounds such as glycosylation, acylation and methylation. These late-stage reactions are concerned with fine adjustment for a variety of floral color which is diverse and less understood than the steps involved in the early-stage reactions [PMID 10066805] [PMID 10845463]. The decoration of pelargonidin is typical for a variety of plants such as Perilla frutescens, Verbena hybrida, Silene dioica [PMID 10066805] and Dahlia variabilis [PMID 12481098]. Many of the above mentioned plants are characterized by anthocyanins that are intermediately 5-O-glucosylated. Antocyanidins often occur as sophoroside, i.e. a diglucoside that consists of glucose attached to the 2''-O-position of the 3-O-glucose moiety of anthocyanidins. The anthocyanidin that confers the bright blue color to Ipomoea nil (a member of the Convolvulacea) is a sophoroside that forms a complex with several caffeoyl residues, known as Wedding Bells Anthocyanin (HBA). Reddish-brown flowers of dusky mutants of Ipomoea nil contain Heavenly Blue Antocyanin (WBA) representing the most favorite flower hue for Japanese floriculturists [PMID 15842621]. About the pathways: Salvianin Pelargonidin 3-O-β-D-glucoside represents the starting compound that is stepwise converted into bisdemalonylsalvianin, the precursor for the aliphatic acylation with malonyl-CoA. Those reactions involve 5-O-glucosylation [PMID 10066805] and 3-aromatic acylation with caffeic acid [PMID 10845463] which may proceed via two parallel pathway branches. Bisdemalonylsalvianin is further malonylated twice on its 5-O-glucosidic moiety which is carried out by two different regio-specific malonyltransferases [PMID 11598135] [PMID 15165190]. Pelargonidin conjugates The 5-O-glucosylation of anthocyanidin-3-O-glucosides, catalyzed by the anthocyanin 5-O-glucosyltransferase (5-GT) does not significantly change the color of anthocyanins but is important for further modification of anthocyanin molecules [PMID 11905966] [PMID 10066805]. A significant contribution to intensification of color and color shift towards blue is accomplished by aromatic acylation with hydroxycinnamic acids of the anthocyanin molecules due to a bathochromic shift. The enzyme catalyzing this step, anthocyanin 3-O-glucoside-6"-O-acyltransferase has been characterized in Perilla frutescens [PMID 10845463]. The exact metabolic succession of aromatic acylation (C-ring 3-position, A-ring 5-position) of the anthocyanin glucosides (mono-, diglucoside) is not known and may depend on the species involved. The malonylation of anthocyanins, for instance catalyzed by the anthocyanidin 3-O-glucoside-6"-O-malonyltransferase [PMID 12481098] generally occurs under strict regiocontrol during the late stage of their biosynthesis. Other modifications of the anthocyanins involve further glycosylations catalyzed by anthocyanidin 3-O-glucoside-6"-O-rhamnosyltransferase and anthocyanidin 3-O-rutinoside-5-O-glucosyltransferase [PMID 751641]. Anthocyanin sophoroside The crucial step in the formation of anthocyanidin sophoroside as precursors for HBA and WBA in Ipomoea is catalyzed by the anthocyanidin 3-O-glucoside 2-O''-glucosyltransferase (3GGT). The enzyme adds glucose to anthocyanidin 3-glucosides at the 2''-O-position of the glucose moiety forming the corresponding sophorosides. Although the enzyme accepts all three major anthocyanidin 3-O-glucoside, anthocyanidin 3,5-diglucoside are not suitable substrates for the 3GGT [PMID 15842621].
